Organism: Chenopodium quinoa
Source: MapMan bin assignment (MapMan store resource 546)

Genes assigned to this bin (2):
- aur62000332-ra
- aur62006674-ra

MapMan bin: Coenzyme metabolism > FMN/FAD biosynthesis > FMN hydrolase
Identifier: 7.10.10
Parent bin: Coenzyme metabolism > FMN/FAD biosynthesis
